Selenocysteinyl-tRNA(Sec) biosynthesis in Naegleria fowleri

Class: Aminoacyl-tRNA biosynthesis. Proteins placed by automatic annotation (unreviewed entries).

Sub-pathway: selenocysteinyl-tRNA(Sec) from L-seryl-tRNA(Sec) (archaeal/eukaryal route)
Step 2 of 2: O-phospho-L-seryl-tRNA(Sec):L-selenocysteinyl-tRNA synthase (EC 2.9.1.2). Genes: FDP41_007983 (A0A6A5CF85)
  O-phospho-L-seryl-tRNA(Sec) + selenophosphate + H2O = L-selenocysteinyl-tRNA(Sec) + 2 phosphate [RHEA:25041]
